Pathway: Teichoic acid biosynthesis - Corynebacterium hadale
KEGG pathway chad00552
Organism: Corynebacterium hadale (Prokaryotes > Bacteria > Actinomycetota > Corynebacterium)
Derived from the reference map by orthology, which does not show that the pathway is active here.
Class: Metabolism > Glycan biosynthesis and metabolism

Teichoic acids (TAs) are a class of cell surface glycopolymers found in the cell wall of Gram-positive bacteria. They are anionic polymers consisting of glycerol phosphate (GroP) or ribitol phosphate (RboP) repeat units linked by phosphodiester bonds. There are two types of teichoic acids: wall teichoic acid (WTA), which is attached to peptidoglycan by a disaccharide linkage unit, and lipoteichoic acid (LTA), which is attached to the plasma membrane by the Glc-DAG anchor. The repat units of both WTA and LTA may further be modified by glycosyl residues and/or D-alanine esters, generating structural variations.

Reactions:
di-trans,poly-cis-Undecaprenyl diphosphate => di-trans,poly-cis-Undecaprenyl phosphate. di-trans,poly-cis-Undecaprenyl diphosphate + H2O <=> di-trans,poly-cis-Undecaprenyl phosphate + Orthophosphate (R05627, EC 3.6.1.27). Catalysed by undecaprenyl-diphosphatase: uppP (CHAD_06325).
UDP-N-acetyl-D-glucosamine + di-trans,poly-cis-Undecaprenyl phosphate => N-Acetyl-alpha-D-glucosaminyl-diphospho-ditrans,octacis-undecaprenol. UDP-N-acetyl-D-glucosamine + di-trans,poly-cis-Undecaprenyl phosphate <=> N-Acetyl-alpha-D-glucosaminyl-diphospho-ditrans,octacis-undecaprenol + UMP (R12859, EC 2.7.8.33). Catalysed by UDP-GlcNAc:undecaprenyl-phosphate/decaprenyl-phosphate GlcNAc-1-phosphate transferase: wecA (CHAD_05190).
